4 hydroxyphenylacetate catabolism in Corynebacterium glutamicum ATCC 13032
Subsystem of EMBL GEMs Corynebacterium glutamicum ATCC 13032, a genome-scale metabolic model of Corynebacterium glutamicum ATCC 13032. It holds 7 reactions and 2 genes.
The model file names no subsystems; reactions are grouped by the subsystem or pathway that their identifiers have in BiGG, VMH, KEGG or MetaCyc, so a group may be only a fragment of its pathway.

- H+ + NADH + O2 + 4-Hydroxyphenylacetate → H2O + NAD+ + 3-4-Dihydroxyphenylacetate in the cytosol. 4 hydroxyphenylacetate 3 monooxygenase nadh (EC 1.14.14.9), encoded by NP_600681.1.
- O2 + 3-4-Dihydroxyphenylacetate → H+ + 2-Hydroxy-5-carboxymethylmuconate-Semialdehyde in the cytosol. 3 4 dihydroxyphenylacetate 2 3 dioxygenase (EC 1.13.11.15), no gene assigned.
- H2O + NAD+ + 2-Hydroxy-5-carboxymethylmuconate-Semialdehyde → 2 H+ + NADH + 5-Carboxymethyl-2-hydroxymuconate in the cytosol. 4 carboxy 2 hydroxymuconate 6 semialdehyde dehydrogenase (EC 1.2.1.60), no gene assigned.
- 5-Carboxymethyl-2-hydroxymuconate → 5-Carboxy-2-oxohept-3-enedioate in the cytosol. 5 carboxymethyl 2 hydroxymuconate delta isomerase (EC 5.3.3.10), no gene assigned.
- H+ + 5-Carboxy-2-oxohept-3-enedioate → CO2 + 2-Hydroxyhepta-2-4-dienedioate in the cytosol. 5 carboxy 2 oxohept 3 enedioate decarboxylation, encoded by NP_602216.1.
- H2O + 2-Hydroxyhepta-2-4-dienedioate → 4-Hydroxy-2-ketopimelate in the cytosol. 2hh24dd hydratase, no gene assigned.
- 4-Hydroxy-2-ketopimelate → Pyruvate + Succinic semialdehyde in the cytosol. 4h2kpi Lyase (EC 4.1.2.52), no gene assigned.

Genes: NP_600681.1, NP_602216.1